Pathway: D-Amino acid metabolism - Amylibacter sp. IMCC11727
KEGG pathway amyl00470
Organism: Amylibacter sp. IMCC11727 (Prokaryotes > Bacteria > Alphaproteobacteria > Amylibacter)
Genes are placed on KEGG's reference pathway by orthology. The organism may not use every step.
Only part of this genome's gene assignments is listed here.
Class: Metabolism > Metabolism of other amino acids

## Reactions
  D-Ornithine <=> 5-Amino-2-oxopentanoic acid. D-Ornithine + 2-Oxo acid <=> 5-Amino-2-oxopentanoic acid + D-Amino acid (R02459, EC 2.6.1.21). Catalysed by D-alanine transaminase: QBD29_16445.
  D-Arginine <=> 5-Guanidino-2-oxopentanoate. D-Arginine + 2-Oxo acid <=> 5-Guanidino-2-oxopentanoate + D-Amino acid (R02924, EC 2.6.1.21). Catalysed by D-alanine transaminase: QBD29_16445.
  L-Alanine <=> D-Alanine (R00401, EC 5.1.1.1). Catalysed by alanine racemase: alr (QBD29_08705).
  D-Alanine <=> Pyruvate. D-Alanine + 2-Oxoglutarate <=> Pyruvate + D-Glutamate (R01148, EC 2.6.1.21). Catalysed by D-alanine transaminase: QBD29_16445.
  D-Alanine => D-Alanyl-D-alanine. ATP + 2 D-Alanine <=> ADP + Orthophosphate + D-Alanyl-D-alanine (R01150, EC 6.3.2.4). Catalysed by D-alanine-D-alanine ligase: QBD29_13480.
  D-Alanine <=> Pyruvate. D-Amino acid + Pyruvate <=> 2-Oxo acid + D-Alanine (R01344, EC 2.6.1.21). Catalysed by D-alanine transaminase: QBD29_16445.
  D-Glutamine => D-Glutamate. D-Glutamine + H2O <=> D-Glutamate + Ammonia (R01579, EC 3.5.1.2). Catalysed by phosphoribosylformylglycinamidine synthase subunit PurQ / glutaminase: purQ (QBD29_11370).
  D-Glutamate => UDP-N-acetylmuramoyl-L-alanyl-D-glutamate. ATP + UDP-N-acetylmuramoyl-L-alanine + D-Glutamate <=> ADP + Orthophosphate + UDP-N-acetylmuramoyl-L-alanyl-D-glutamate (R02783, EC 6.3.2.9). Catalysed by UDP-N-acetylmuramoylalanine--D-glutamate ligase: murD (QBD29_06145).
  L-Glutamate <=> D-Glutamate (R00260, EC 5.1.1.3). Catalysed by glutamate racemase: QBD29_10210.
  D-Phenylalanine <=> Phenylpyruvate. D-Phenylalanine + 2-Oxoglutarate <=> Phenylpyruvate + D-Glutamate (R01582, EC 2.6.1.21). Catalysed by D-alanine transaminase: QBD29_16445.
  LL-2,6-Diaminoheptanedioate <=> meso-2,6-Diaminoheptanedioate (R02735, EC 5.1.1.7). Catalysed by diaminopimelate epimerase: dapF (QBD29_16720).
  meso-2,6-Diaminoheptanedioate => L-Lysine. meso-2,6-Diaminoheptanedioate <=> L-Lysine + CO2 (R00451, EC 4.1.1.20). Catalysed by diaminopimelate decarboxylase: lysA (QBD29_16210).
  D-Lysine => 6-Amino-2-oxohexanoate. D-Lysine + 2-Oxo acid <=> 6-Amino-2-oxohexanoate + D-Amino acid (R02851, EC 2.6.1.21). Catalysed by D-alanine transaminase: QBD29_16445.
